Organism: Capsicum annuum
Source: MapMan bin assignment (PLAZA 5.0)

Genes assigned to this bin (2):
- CAN.G1273.46
- CAN.G472.18

MapMan bin: Protein biosynthesis > ribosome biogenesis > large ribosomal subunit (LSU) > LSU proteome > component RPL18
Identifier: 17.1.2.1.18
Parent bin: Protein biosynthesis > ribosome biogenesis > large ribosomal subunit (LSU) > LSU proteome
